Organism: Brassica napus
Source: MapMan bin assignment (PLAZA 5.0)

Amino acid transporter (14):
C05p31060, C05p31070, A01p35120, A05p30080, C01p44550, C09p71200, A09p34490, A05p35760, A03p38290, C05p45500, C05p54220, C03p46490, A09p34500, A10p30710

Cationic amino acid transporter (25):
A01p41380, A01p41610, A03p01850, A03p50290, A03p52650, A04p10330, A04p26680, A05p43650, A08p15250, A09p00840, A09p14420, A09p14530, A09p60600, BNapus_Darmor_BZH_scaffold_78p00330, C03p02210, C03p83490, C04p43840, C04p64100, C05p63230, C07p48540, C07p51090, C08p44060, C09p00030, C09p17340, C09p17630

Gamma-aminobutyric acid transporter (5):
A02p31750, A06p44010, A06p44630, C02p49120, C07p31620

MapMan bin: Solute transport > carrier-mediated transport > APC superfamily > APC family
Identifier: 24.2.3.5
Parent bin: Solute transport > carrier-mediated transport > APC superfamily
Child terms with annotated genes: Solute transport > carrier-mediated transport > APC superfamily > APC family > amino acid transporter (LAT) (14); Solute transport > carrier-mediated transport > APC superfamily > APC family > cationic amino acid transporter (CAT) (25); Solute transport > carrier-mediated transport > APC superfamily > APC family > gamma-aminobutyric acid transporter (GABP) (5)
